Butanoate metabolism in Clostridium merdae Marseille P2953
Subsystem of EMBL GEMs Clostridium merdae Marseille P2953, a genome-scale metabolic model of Clostridium merdae Marseille P2953. It holds 5 reactions and 3 genes.
The model file names no subsystems; reactions are grouped by the subsystem or pathway that their identifiers have in BiGG, VMH, KEGG or MetaCyc, so a group may be only a fragment of its pathway.

1. 4-hydroxybutanoyl-CoA dehydratase (4HBCOAH)
   4-Hydroxybutanoyl-CoA → H2O + Vinylacetyl-CoA  (cytosol)
   Genes: WP_085832478.1

2. R R  butanediol dehydrogenase (BTDD_RR), EC 1.1.1.4
   Nicotinamide adenine dinucleotide + R R 2 3 Butanediol ⇌ H+ + Nicotinamide adenine dinucleotide - reduced + R Acetoin  (cytosol)
   Genes: WP_085833916.1

3. Butyrate kinase (BUTKr), EC 2.7.2.7
   ATP + Butyrate (n-C4:0) → ADP + Butanoyl phosphate  (cytosol)

4. Phosphate butyryltransferase (PBUTT), EC 2.3.1.19
   Butanoyl-CoA + Phosphate ⇌ Coenzyme A + Butanoyl phosphate  (cytosol)
   Genes: WP_085834203.1

5. HCO3 equilibration reaction (HCO3E), EC 4.2.1.1
   CO2 + H2O ⇌ H+ + Bicarbonate  (cytosol)
   Genes: none (spontaneous)